A KEGG organism pathway
Organism: Megalopta genalis (Eukaryotes > Animals > Insects > Hymenoptera)
The steps and any description are KEGG's general ones. This genome's genes are matched to them by orthology.

Interactions and regulation (reference wiring, genes placed by orthology)
- Cbp80 binds Cbp20/117228107 [NCBP2] and Upf1.
- 117221490 [NUDT21] binds Cpsf6.
- cbc binds Pcf11.
- The complex of Fip1 + Cpsf73 + CPSF2 + CPSF1 + Clp binds the complex of Wdr33 + Wdr82 + 117224526 [PPP1C]/117229434 [PPP1C] + Ssu72.
- 117220444 [NXF]/117220951 [NXF]/117229174 [NXF] binds Nxt1.
- Sym binds the complex of CstF50 + su(f).
- msi/Hrb27C binds pAbp.
- eRF1 binds the complex of Upf1 + Upf2 + Upf3.
- The complex of Upf1 + Upf2 + Upf3 binds eRF3.
- eRF3 binds pAbp.
- nonC binds mts group (mts, tws, wdb, Pp2A-29B, 117219933 [PPP2R3], 117221289 [PPP2R5], 117224418 [PPP2R5]) and 117227665 [SMG7].
- nonC activates Upf1 by phosphorylation and binding.
- 117227665 [SMG7] binds Smg5 and Upf1.
- Smg5 binds Upf1.
- mts group binds Smg5 and 117218121 [SMG6].
- 117218121 [SMG6] binds Upf1.
- HBS1 binds 117217991 [PELO].

Genes
- Cbp80 (117230072): nuclear cap-binding protein subunit 1 [K12882]
- 117228107: nuclear cap-binding protein subunit 2-like [K12883]
- Cbp20 (117228108): nuclear cap-binding protein subunit 2-like [K12883]
- Upf3 (117228950): regulator of nonsense transcripts 3A [K14328]
- tsu (117219122): RNA-binding protein 8A [K12876]
- mago (117218681): protein mago nashi [K12877]
- btz (117226577): protein CASC3 isoform X1 [K14323]
- 117219898: eukaryotic initiation factor 4A-III isoform X1 [K13025; EC 5.6.2.7]
- 117227813: eukaryotic initiation factor 4A-III-like [K13025; EC 5.6.2.7]
- Bin1 (117224876): histone deacetylase complex subunit SAP18 [K14324]
- Pnn (117219958): pinin isoform X1 [K13114]
- Acn (117228161): apoptotic chromatin condensation inducer in the nucleus isoform X1 [K12875]
- 117229846: RNA-binding protein with serine-rich domain 1-B-like [K14325]
- Ref1 (117227079): THO complex subunit 4 [K12881]
- Dbp80 (117227617): DEAD-box helicase Dbp80 [K18655; EC 5.6.2.7]
- Gle1 (117219977): nucleoporin GLE1 [K18723]
- 117220444: nuclear RNA export factor 2-like [K14284]
- 117220951: nuclear RNA export factor 2-like [K14284]
- 117229174: nuclear RNA export factor 1-like isoform X1 [K14284]
- Nxt1 (117220398): NTF2-related export protein [K14285]
- Hel25E (117224195): ATP-dependent RNA helicase WM6 [K12812; EC 5.6.2.7]
- Pym (117222603): partner of Y14 and mago [K14294]
- Srrm1 (117220164): serine/arginine repetitive matrix protein 1 isoform X1 [K13171]
- 117229853: mRNA-capping enzyme [K13917; EC 2.7.7.50, 3.6.1.74]
- 117229845: RNA-binding protein cabeza-like isoform X1 [K13098]
- TBPH (117226859): uncharacterized protein LOC117226859 isoform X1 [K23600]
- Pabp2 (117228746): polyadenylate-binding protein 2-B [K14396]
- 117221490: cleavage and polyadenylation specificity factor subunit 5 [K14397]
- Cpsf6 (117217528): cleavage and polyadenylation specificity factor subunit CG7185-like isoform X1 [K14398]
- hrg (117219838): poly(A) polymerase type 3 isoform X1 [K14376; EC 2.7.7.19]
- cbc (117222372): protein CLP1 homolog [K14399; EC 2.7.1.78]
- Pcf11 (117225021): uncharacterized protein LOC117225021 isoform X1 [K14400]
- CPSF1 (117222841): cleavage and polyadenylation specificity factor subunit 1 [K14401]
- CPSF2 (117223781): probable cleavage and polyadenylation specificity factor subunit 2 [K14402]
- Cpsf73 (117222435): cleavage and polyadenylation specificity factor 73 [K14403; EC 3.1.27.-]
- Clp (117229032): cleavage and polyadenylation specificity factor subunit 4 [K14404]
- Fip1 (117220013): pre-mRNA 3'-end-processing factor FIP1 [K14405]
- Wdr33 (117221971): uncharacterized protein LOC117221971 [K15542]
- Wdr82 (117224444): WD repeat-containing protein 82 [K14962]
- 117224526: serine/threonine-protein phosphatase PP1-beta catalytic subunit isoform X1 [K06269; EC 3.1.3.16]
- 117229434: serine/threonine-protein phosphatase alpha-2 isoform [K06269; EC 3.1.3.16]
- Ssu72 (117221973): RNA polymerase II subunit A C-terminal domain phosphatase SSU72 [K15544; EC 3.1.3.16]
- CstF50 (117227554): cleavage stimulation factor subunit 1 [K14406]
- su(f) (117225785): protein suppressor of forked isoform X1 [K14408]
- Sym (117225476): symplekin isoform X1 [K06100]
- msi (117221950): RNA-binding protein Musashi homolog 2 isoform X1 [K14411]
- Hrb27C (117223696): heterogeneous nuclear ribonucleoprotein 27C isoform X1 [K14411]
- pAbp (117228042): polyadenylate-binding protein 1 isoform X1 [K13126]
- eRF1 (117227193): eukaryotic peptide chain release factor subunit 1 isoform X1 [K03265]
- eRF3 (117225267): eukaryotic peptide chain release factor GTP-binding subunit ERF3A [K03267]
- Upf1 (117230002): regulator of nonsense transcripts 1 homolog isoform X1 [K14326; EC 5.6.2.5, 5.6.2.3]
- Upf2 (117222778): regulator of nonsense transcripts 2 [K14327]
- nonC (117225978): serine/threonine-protein kinase SMG1 [K08873; EC 2.7.11.1]
- 117227665: protein SMG7-like [K14409]
- Smg5 (117218403): protein SMG5 [K11125]
- 117218121: telomerase-binding protein EST1A-like isoform X1 [K11124; EC 3.1.-.-]
- mts (117224582): serine/threonine-protein phosphatase 2A catalytic subunit alpha isoform [K04382; EC 3.1.3.16]
- Pp2A-29B (117223013): serine/threonine-protein phosphatase 2A 65 kDa regulatory subunit A alpha isoform isoform X1 [K03456]
- tws (117219586): serine/threonine-protein phosphatase 2A 55 kDa regulatory subunit B beta isoform isoform X1 [K04354]
- 117219933: uncharacterized protein LOC117219933 isoform X1 [K11583]
- 117221289: serine/threonine-protein phosphatase 2A 56 kDa regulatory subunit epsilon isoform isoform X1 [K11584]
- 117224418: serine/threonine-protein phosphatase 2A 56 kDa regulatory subunit gamma isoform-like isoform X1 [K11584]
- wdb (117228352): serine/threonine-protein phosphatase 2A 56 kDa regulatory subunit epsilon isoform-like isoform X1 [K11584]
- HBS1 (117222136): HBS1-like protein [K14416]
- 117217991: protein pelota isoform X1 [K06965]

This pathway is mRNA surveillance pathway - Megalopta genalis.
KEGG pathway mgen03015
Class: Genetic Information Processing > Translation
